Organism: Pseudogracilibacillus auburnensis. Proteins placed by automatic annotation (unreviewed entries).

Sub-pathway: L-ectoine from L-aspartate 4-semialdehyde
Step 1 of 3: diaminobutyrate--2-oxoglutarate transaminase (EC 2.6.1.76). Genes: DFR56_101254 (A0A2V3W894)
  L-2,4-diaminobutanoate + 2-oxoglutarate = L-aspartate 4-semialdehyde + L-glutamate [RHEA:11160]
Step 2 of 3: diaminobutyrate acetyltransferase (EC 2.3.1.178). Genes: ectA (DFR56_101255, A0A2V3W7I9)
  L-2,4-diaminobutanoate + acetyl-CoA = (2S)-4-acetamido-2-aminobutanoate + CoA + H(+) [RHEA:16901]
Step 3 of 3: ectoine synthase (EC 4.2.1.108). Genes: ectC (DFR56_101253, A0A2V3WBE8)
  (2S)-4-acetamido-2-aminobutanoate = L-ectoine + H2O [RHEA:17281]

Pathway: ectoine biosynthesis (amine and polyamine biosynthesis) in Pseudogracilibacillus auburnensis.
